Organism: Allosaccharopolyspora coralli. Proteins placed by automatic annotation (unreviewed entries).

Other members. Genes: GIY23_11575 (A0A5Q3Q656)

Pathway: phytoene biosynthesis (carotenoid biosynthesis) in Allosaccharopolyspora coralli.
